One subsystem of Gut microbiome atlas model msp_0306, a genome-scale metabolic model of Firmicutes bacterium CAG:176 (metagenomic species pangenome msp_0306): 11 reactions.
The model file names no subsystems; reactions are grouped by the subsystem or pathway that their identifiers have in BiGG, VMH, KEGG or MetaCyc, so a group may be only a fragment of its pathway.

reaction | equation | compartment | EC | gene rule | PMID
(2S,3R)-3-Hydroxybutane-1,2,3-tricarboxylate pyruvate-lyase | Methylisocitrate => Pyruvate + Succinate | cytosol | 4.1.3.30 | - | -
Malonyl-CoA:pyruvate carboxyltransferase | Pyruvate + Malonyl-CoA <=> Acetyl-CoA + Oxaloacetate | cytosol | 2.1.3.1 | - | -
Acetoacetyl-CoA:acetate CoA-transferase | Acetate + Acetoacetyl-CoA <=> Acetyl-CoA + Acetoacetate | cytosol | 2.8.3.8 | - | -
1-Aminocyclopropane-1-carboxylate endolyase (deaminating) | H2O + 1-Aminocyclopropane-1-carboxylate => NH3 + 2-Oxobutyrate | cytosol | 3.5.99.7 | - | -
2-oxobutanoate:ferredoxin 2-oxidoreductase (CoA-propanoylating) | CoA + 2-Oxobutyrate + 2 Oxidizedferredoxin <=> CO2 + 2 H+ + Propionyl-CoA + 2 Reducedferredoxin | cytosol | 1.2.7.1, 1.2.7.2 | - | -
acetyl-CoA:phosphate acetyltransferase | Phosphate + H+ + Propionyl-CoA <=> CoA + Propionyl phosphate | cytosol | 2.3.1.8 | - | -
ATP:acetate phosphotransferase | ADP + Propionyl phosphate => ATP + H+ + Propionate | cytosol | 2.7.2.1, 2.7.2.15 | - | -
Propanoyl-CoA:(acceptor) 2,3-oxidoreductase | Propionyl-CoA + Electron-transferring flavoprotein <=> Acrylyl-CoA + Reduced electron-transferring flavoprotein | cytosol | 1.3.99.3 | - | -
Lactoyl-CoA hydro-lyase | Lactoyl-CoA <=> H2O + Acrylyl-CoA | cytosol | 4.2.1.54 | - | -
Glycerone-phosphate phospho-lyase | Glycerone-phosphate => Phosphate + H+ + 2-Oxopropanal | cytosol | 4.2.3.3 | - | -
2-Hydroxybutane-1,2,3-tricarboxylate hydro-lyase | 2-Methylcitrate <=> H2O + cis-2-Methylaconitate | cytosol | 4.2.1.79 | - | -

Subsystem: Propanoate metabolism